Translation factors in Paraurantiacibacter namhicola JCM 16345

Genome GCF_001687545.1 (Alphaproteobacteria); 11 of 21 orthologous groups present.

- TufA, Translation elongation factor EF-Tu, a GTPase (COG0050): A6F65_RS06400 (WP_067786961.1, 391 aa)
- Pth, Peptidyl-tRNA hydrolase (COG0193; EC 3.1.1.29): A6F65_RS08535 (WP_067787793.1, 189 aa)
- PrfA, Protein chain release factor RF1 (COG0216): A6F65_RS01085 (WP_067784869.1, 355 aa)
- Efp, Translation elongation factor P (EF-P)/translation initiation factor 5A (eIF-5A) (COG0231): A6F65_RS07660 (WP_067787434.1, 187 aa)
- Tsf, Translation elongation factor EF-Ts (COG0264): A6F65_RS09700 (WP_067788225.1, 308 aa)
- InfC, Translation initiation factor IF-3 (COG0290): A6F65_RS04935 (WP_083989236.1, 172 aa)
- InfA, Translation initiation factor IF-1 (COG0361): A6F65_RS05550 (WP_067786670.1, 85 aa)
- FusA, Translation elongation factor EF-G, a GTPase (COG0480): A6F65_RS06395 (WP_067786960.1, 710 aa)
- InfB, Translation initiation factor IF-2, a GTPase (COG0532): A6F65_RS10770 (WP_067788600.1, 852 aa)
- PrfB, Protein chain release factor PrfB (COG1186): A6F65_RS03085 (WP_237164873.1, 133 aa), A6F65_RS08955 (WP_067787957.1, 375 aa)
- PrfC, Peptide chain release factor RF-3 (COG4108): A6F65_RS01445 (WP_067785062.1, 520 aa)
Not found in this genome: SUI1 (COG0023), SUI2 (COG1093), GCD2 (COG1184), eRF1 (COG1503), GCD7 (COG1601), TIF6 (COG1976), EFB1 (COG2092), SelB (COG3276), TEF1 (COG5256), GCD11 (COG5257)
